EMBL GEMs Lutibacter oricola DSM 24956: TCA cycle
Organism: Lutibacter oricola DSM 24956
4 reactions and 6 genes.
The model file names no subsystems; reactions are grouped by the subsystem or pathway that their identifiers have in BiGG, VMH, KEGG or MetaCyc, so a group may be only a fragment of its pathway.

1. 2-oxoglutarate synthase (rev) (OOR3r), EC 1.2.7.3
   2-Oxoglutarate + CoA + H+ + Oxidized ferredoxin -> CO2 + Succinyl-CoA + Reduced ferredoxin  (cytosol)

2. Pyruvate carboxylase (PC), EC 6.4.1.1
   ATP + Bicarbonate + Pyruvate -> ADP + H+ + Oxaloacetate + Phosphate  (cytosol)
   Genes: WP_090123140.1 or (WP_090124479.1 and WP_090124552.1)

3. Pyruvate dehydrogenase (dihydrolipoamide dehydrogenase) reversible (PDHcr), EC 1.8.1.4
   NAD+ + Dihydrolipoamide -> H+ + NADH + Lipoamide  (cytosol)
   Genes: WP_090123026.1 or WP_090124896.1

4. Oxoglutarate dehydrogenase (lipoamide) (AKGDa), EC 1.2.4.2
   2-Oxoglutarate + H+ + Lipoamide <-> CO2 + S Succinyldihydrolipoamide  (cytosol)
   Genes: WP_090126169.1